# Pinene, camphor and geraniol degradation - Gilvimarinus japonicus
KEGG pathway gjp00907
Organism: Gilvimarinus japonicus (Prokaryotes > Bacteria > other Gammaproteobacteria > Gilvimarinus)
Derived from the reference map by orthology, which does not show that the pathway is active here.
Only part of this genome's gene assignments is listed here.
Class: Metabolism > Metabolism of terpenoids and polyketides

Reactions
3-Hydroxy-3-(4-methylpent-3-en-1-yl)glutaryl-CoA => 7-Methyl-3-oxo-6-octenoyl-CoA. 3-Hydroxy-3-(4-methylpent-3-en-1-yl)glutaryl-CoA <=> 7-Methyl-3-oxo-6-octenoyl-CoA + Acetate (R08090, EC 4.1.3.4). Catalysed by hydroxymethylglutaryl-CoA lyase: liuE (R50076_04150).
7-Methyl-3-oxo-6-octenoyl-CoA => 5-Methylhex-4-enoyl-CoA. 7-Methyl-3-oxo-6-octenoyl-CoA + CoA <=> 5-Methylhex-4-enoyl-CoA + Acetyl-CoA (R08091, EC 2.3.1.16). Catalysed by acetyl-CoA acyltransferase: fadA (R50076_18270).
(2E)-5-Methylhexa-2,4-dienoyl-CoA => 3-Hydroxy-5-methylhex-4-enoyl-CoA. (2E)-5-Methylhexa-2,4-dienoyl-CoA + H2O <=> 3-Hydroxy-5-methylhex-4-enoyl-CoA (R08093, EC 4.2.1.17). Catalysed by 3-hydroxyacyl-CoA dehydrogenase / enoyl-CoA hydratase / 3-hydroxybutyryl-CoA epimerase / enoyl-CoA isomerase: fadB (R50076_18280).
3-Hydroxy-5-methylhex-4-enoyl-CoA => 5-Methyl-3-oxo-4-hexenoyl-CoA. 3-Hydroxy-5-methylhex-4-enoyl-CoA + NAD+ <=> 5-Methyl-3-oxo-4-hexenoyl-CoA + NADH + H+ (R08094, EC 1.1.1.35). Catalysed by 3-hydroxyacyl-CoA dehydrogenase / enoyl-CoA hydratase / 3-hydroxybutyryl-CoA epimerase / enoyl-CoA isomerase: fadB.
5-Methyl-3-oxo-4-hexenoyl-CoA => 3-Methylcrotonyl-CoA. 5-Methyl-3-oxo-4-hexenoyl-CoA + CoA <=> 3-Methylcrotonyl-CoA + Acetyl-CoA (R08095, EC 2.3.1.16). Catalysed by acetyl-CoA acyltransferase: fadA.
cis-2-Methyl-5-isopropylhexa-2,5-dienoyl-CoA => 3-Hydroxy-2,6-dimethyl-5-methylene-heptanoyl-CoA. cis-2-Methyl-5-isopropylhexa-2,5-dienoyl-CoA + H2O <=> 3-Hydroxy-2,6-dimethyl-5-methylene-heptanoyl-CoA (R06411, EC 4.2.1.17). Catalysed by 3-hydroxyacyl-CoA dehydrogenase / enoyl-CoA hydratase / 3-hydroxybutyryl-CoA epimerase / enoyl-CoA isomerase: fadB.
trans-2-Methyl-5-isopropylhexa-2,5-dienoyl-CoA => 3-Hydroxy-2,6-dimethyl-5-methylene-heptanoyl-CoA. trans-2-Methyl-5-isopropylhexa-2,5-dienoyl-CoA + H2O <=> 3-Hydroxy-2,6-dimethyl-5-methylene-heptanoyl-CoA (R06412, EC 4.2.1.17). Catalysed by 3-hydroxyacyl-CoA dehydrogenase / enoyl-CoA hydratase / 3-hydroxybutyryl-CoA epimerase / enoyl-CoA isomerase: fadB.
